Bacterial secretion system - Verrucosispora sp. NA02020
KEGG pathway ver03070
Organism: Verrucosispora sp. NA02020 (Prokaryotes > Bacteria > Actinomycetota > Micromonospora)
Projected from a reference pathway through KEGG orthologs, so not all of it need apply to this organism.
Class: Environmental Information Processing > Membrane transport

Gram-negative bacteria secrete a wide range of proteins whose functions include biogenesis of organelles, such as pilli and flagella, nutrient acquisition, virulence, and efflux of drugs and other toxins. Six distinct secretion systems have been shown to mediate protein export through the inner and outer membranes of Gram-negative bacteria. These pathways are highly conserved throughout the Gram-negative bacterial species. In Gram-positive bacteria, secreted proteins are commonly translocated across the single membrane by the Sec pathway or the two-arginine (Tat) pathway.

## Genes
- secD (HUT12_10805): protein translocase subunit SecD [K03072]
- secF (HUT12_10810): protein translocase subunit SecF [K03074]
- secE (HUT12_28530): preprotein translocase subunit SecE [K03073]
- secG (HUT12_22720): preprotein translocase subunit SecG [K03075]
- secY (HUT12_28345): preprotein translocase subunit SecY [K03076]
- yajC (HUT12_10800): preprotein translocase subunit YajC [K03210]
- yidC (HUT12_20800): membrane protein insertase YidC [K03217]
- yidC (HUT12_32095): membrane protein insertase YidC [K03217]
- secA (HUT12_05895): preprotein translocase subunit SecA [K03070; EC 7.4.2.8]
- secA2 (HUT12_19960): accessory Sec system translocase SecA2 [K03070; EC 7.4.2.8]
- ftsY (HUT12_07865): signal recognition particle-docking protein FtsY [K03110]
- ffh (HUT12_07890): signal recognition particle protein [K03106; EC 3.6.5.4]
- tatA (HUT12_17090): Sec-independent protein translocase subunit TatA [K03116]
- HUT12_03660: preprotein translocase subunit TatB [K03117]
- tatC (HUT12_17095): twin-arginine translocase subunit TatC [K03118]
